Flowering under drought stress

Organism: Vigna unguiculata
Source: Plant Reactome R-VUN-9928785

Inferred computationally, by protein orthology, from the curated rice pathway; names of forms and residue numbers follow that pathway's proteins.

Part of: Responses to stimuli: abiotic stimuli and stresses
Contains the pathways:
- Severe drought
- Mild drought

Genes (sub-pathways included) (16): Vigun01g137200.v1.2, Vigun01g173000.v1.2, Vigun03g137500.v1.2, Vigun03g187300.v1.2, Vigun03g337800.v1.2, Vigun04g068400.v1.2, Vigun05g004800.v1.2, Vigun05g024400.v1.2, Vigun05g236900.v1.2, Vigun06g129900.v1.2, Vigun06g229100.v1.2, Vigun07g059700.v1.2, Vigun07g106600.v1.2, Vigun07g216100.v1.2, Vigun09g076300.v1.2, Vigun09g237900.v1.2